Tricarboxylic acid cycle in Ophiocordyceps unilateralis

Class: Carbohydrate metabolism. Proteins placed by automatic annotation (unreviewed entries).

Sub-pathway: succinate from succinyl-CoA (ligase route)
Step 1 of 1: succinate--CoA ligase (ADP-forming) (EC 6.2.1.5). Genes: XA68_11966 (A0A2A9PFN3), XA68_13654 (A0A2A9PM44)
  succinate + ATP + CoA = succinyl-CoA + ADP + phosphate [RHEA:17661]

Sub-pathway: fumarate from succinate (eukaryal route)
Step 1 of 1: succinate dehydrogenase (EC 1.3.5.1). Genes: XA68_18161 (A0A2A9P3Q7), XA68_16365 (A0A2A9PJS0)
  a quinone + succinate = fumarate + a quinol [RHEA:40523]

Not placed at a step:
Other members. Genes: XA68_10981 (A0A2A9PNJ3), XA68_10980 (A0A2A9PQG8)
